L-cysteine biosynthesis in Streptococcus acidominimus

Class: Amino-acid biosynthesis. Proteins placed by automatic annotation (unreviewed entries).

Sub-pathway: L-cysteine from L-serine
Step 1 of 2: serine O-acetyltransferase (EC 2.3.1.30). Genes: BU200_05430 (A0A1Q8EDA6)
  L-serine + acetyl-CoA = O-acetyl-L-serine + CoA [RHEA:24560]
